Disease: spondyloepiphyseal dysplasia Kimberley type
Species: Mus musculus
Database: Rat Genome Database disease ontology annotations
Description: A spondyloepiphyseal dysplasia that has material basis in heterozygous mutation in the ACAN gene on chromosome 15q26.1.
Identifier: DOID:0112282
Synonyms: SEDK
Parent terms: is a autosomal dominant disease; is a spondyloepiphyseal dysplasia
Evidence codes: ISO sequence orthology

Genes annotated directly (1):
- Acan (aggrecan): ISO from CTD; ISO from OMIM; ISO from ClinVar PMID:16080123; 1 more
